Protein homeostasis > proteolysis > metallopeptidase activities > aminopeptidase activities > M1-class aminopeptidase activities > aminopeptidase (APM1)
Oryza sativa Japonica Group, MapMan bin assignment (MapMan store resource 541)

Identifier: 19.4.5.6.4.3
Parent bin: Protein homeostasis > proteolysis > metallopeptidase activities > aminopeptidase activities > M1-class aminopeptidase activities

Genes assigned to this bin (5):
- LOC4346856 (aminopeptidase M1-D-like)
- LOC4345501 (aminopeptidase M1-B-like)
- LOC4346854 (aminopeptidase M1-C-like)
- LOC4328737 (aminopeptidase M1-A-like)
- LOC_Os09g19800
